A KEGG organism pathway
Organism: Caballeronia cordobensis (Prokaryotes > Bacteria > Betaproteobacteria > Caballeronia)
Derived from the reference map by orthology, which does not show that the pathway is active here.

## Reaction sequence 1
Step 1: L-Glutamate => 4-Aminobutanoate. L-Glutamate <=> 4-Aminobutanoate + CO2 (R00261, EC 4.1.1.15). Catalysed by glutamate decarboxylase: BRPE67_BCDS04310.
Step 2: 4-Aminobutanoate <=> Succinate semialdehyde. 4-Aminobutanoate + 2-Oxoglutarate <=> Succinate semialdehyde + L-Glutamate (R01648, EC 2.6.1.19). Catalysed by 4-aminobutyrate aminotransferase: BRPE67_BCDS14110. Alternatively: 4-Aminobutanoate + Pyruvate <=> Succinate semialdehyde + L-Alanine (R10178, EC 2.6.1.96). Catalysed by 4-aminobutyrate---pyruvate transaminase: BRPE67_CCDS10000.
Step 3: Succinate semialdehyde => Succinate. Succinate semialdehyde + NAD+ + H2O <=> Succinate + NADH + H+ (R00713, EC 1.2.1.16). Catalysed by succinate-semialdehyde dehydrogenase / glutarate-semialdehyde dehydrogenase: BRPE67_CCDS03170, BRPE67_BCDS14120, BRPE67_CCDS02110, BRPE67_CCDS09110, BRPE67_DCDS01460, BRPE67_BCDS13620, BRPE67_DCDS04710. Alternatively: Succinate semialdehyde + NADP+ + H2O <=> Succinate + NADPH + H+ (R00714, EC 1.2.1.16, 1.2.1.79). Catalysed by succinate-semialdehyde dehydrogenase / glutarate-semialdehyde dehydrogenase: BRPE67_CCDS03170, BRPE67_BCDS14120, BRPE67_CCDS02110, BRPE67_CCDS09110, BRPE67_DCDS01460, BRPE67_BCDS13620, BRPE67_DCDS04710.

## Reaction sequence 2 (genes listed for only part of it)
Step 1: Acetyl-CoA <=> Acetoacetyl-CoA. 2 Acetyl-CoA <=> CoA + Acetoacetyl-CoA (R00238, EC 2.3.1.9). Catalysed by acetyl-CoA C-acetyltransferase: BRPE67_ACDS15720, BRPE67_DCDS07570, BRPE67_CCDS11680, BRPE67_FCDS01720, BRPE67_ACDS12770, BRPE67_DCDS13380, BRPE67_ACDS15660, BRPE67_ACDS16550, BRPE67_ACDS00960.
Step 2: Acetoacetyl-CoA + Acetyl-CoA => (S)-3-Hydroxy-3-methylglutaryl-CoA. Reaction R01978. No gene is listed for this step.
Step 3: (S)-3-Hydroxy-3-methylglutaryl-CoA => Acetoacetate + Acetyl-CoA. (S)-3-Hydroxy-3-methylglutaryl-CoA <=> Acetyl-CoA + Acetoacetate (R01360, EC 4.1.3.4). Catalysed by hydroxymethylglutaryl-CoA lyase: BRPE67_ACDS13480, BRPE67_DCDS02500, BRPE67_DCDS12880, BRPE67_BCDS09220, BRPE67_DCDS00500, BRPE67_ACDS00830.
Step 4: Acetoacetate <=> (R)-3-Hydroxybutanoate. (R)-3-Hydroxybutanoate + NAD+ <=> Acetoacetate + NADH + H+ (R01361, EC 1.1.1.30). Catalysed by 3-hydroxybutyrate dehydrogenase: BRPE67_ACDS17060, BRPE67_DCDS05310, BRPE67_BCDS00520.
Step 5: From the product of step 3: Acetoacetate => Acetone. Acetoacetate <=> Acetone + CO2 (R01366, EC 4.1.1.4). Catalysed by acetoacetate decarboxylase: BRPE67_DCDS05300.

## Further reactions
  Acetoacetate <=> Acetoacetyl-CoA. Succinyl-CoA + Acetoacetate <=> Succinate + Acetoacetyl-CoA (R00410, EC 2.8.3.5). Catalysed by 3-oxoacid CoA-transferase subunit A: BRPE67_ACDS10260; 3-oxoacid CoA-transferase subunit B: BRPE67_ACDS10270.
  Acetoacetate => Acetoacetyl-CoA. ATP + Acetoacetate + CoA <=> AMP + Diphosphate + Acetoacetyl-CoA (R01357, EC 6.2.1.16). Catalysed by acetoacetyl-CoA synthetase: BRPE67_DCDS03690, BRPE67_FCDS01730.
  Propan-2-ol <=> Acetone. Propan-2-ol + NAD+ <=> Acetone + NADH + H+ (R10703, EC 1.1.1.-). Catalysed by alcohol dehydrogenase: BRPE67_DCDS11880.
  Succinate <=> Fumarate. Quinone + Succinate <=> Hydroquinone + Fumarate (R02164, EC 1.3.5.1). Catalysed by succinate dehydrogenase flavoprotein subunit: BRPE67_BCDS15630, BRPE67_CCDS01310; succinate dehydrogenase iron-sulfur subunit: BRPE67_BCDS15620, BRPE67_CCDS01320; succinate dehydrogenase cytochrome b subunit: BRPE67_BCDS15650, BRPE67_CCDS01290; succinate dehydrogenase membrane anchor subunit: BRPE67_BCDS15640, BRPE67_CCDS01300.
  (R)-Malate <=> Pyruvate. (R)-Malate + NAD+ <=> Pyruvate + CO2 + NADH + H+ (R00215, EC 1.1.1.83). Catalysed by tartrate dehydrogenase/decarboxylase / D-malate dehydrogenase: BRPE67_DCDS09510, BRPE67_CCDS02120, BRPE67_CCDS01380.
  Pyruvate => (S)-2-Acetolactate. (S)-2-Acetolactate + CO2 <=> 2 Pyruvate (R00226, EC 2.2.1.6). Catalysed by acetolactate synthase I/II/III large subunit: BRPE67_CCDS00800, BRPE67_BCDS04470, BRPE67_CCDS04320, BRPE67_ACDS18350, BRPE67_ACDS26850, BRPE67_CCDS04560; acetolactate synthase I/III small subunit: ilvH (BRPE67_ACDS18340).
  (R)-Acetoin <=> (R,R)-Butane-2,3-diol. (R,R)-Butane-2,3-diol + NAD+ <=> (R)-Acetoin + NADH + H+ (R02946, EC 1.1.1.4). Catalysed by (R,R)-butanediol dehydrogenase / meso-butanediol dehydrogenase / diacetyl reductase: BRPE67_DCDS10580.
  Diacetyl => (R)-Acetoin. (R)-Acetoin + NAD+ <=> Diacetyl + NADH + H+ (R02855, EC 1.1.1.303). Catalysed by (R,R)-butanediol dehydrogenase / meso-butanediol dehydrogenase / diacetyl reductase: BRPE67_DCDS10580.
  Butanal => Butanoyl-CoA. Butanal + CoA + NAD+ <=> Butanoyl-CoA + NADH + H+ (R01172, EC 1.2.1.10). Catalysed by acetaldehyde dehydrogenase: BRPE67_FCDS01770.
  Crotonoyl-CoA <=> (S)-3-Hydroxybutanoyl-CoA. (S)-3-Hydroxybutanoyl-CoA <=> Crotonoyl-CoA + H2O (R03026, EC 4.2.1.150, 4.2.1.17). Catalysed by enoyl-CoA hydratase: BRPE67_ACDS23810, BRPE67_CCDS03140; short-chain-enoyl-CoA hydratase: BRPE67_CCDS12310, BRPE67_DCDS09650, BRPE67_CCDS12260.
  (S)-3-Hydroxybutanoyl-CoA <=> Acetoacetyl-CoA. (S)-3-Hydroxybutanoyl-CoA + NAD+ <=> Acetoacetyl-CoA + NADH + H+ (R01975, EC 1.1.1.35). Catalysed by 3-hydroxyacyl-CoA dehydrogenase: BRPE67_ACDS12750, BRPE67_ACDS02980, BRPE67_CCDS01670.
  (S)-3-Hydroxybutanoyl-CoA <=> Acetoacetyl-CoA. (S)-3-Hydroxybutanoyl-CoA + NADP+ <=> Acetoacetyl-CoA + NADPH + H+ (R01976, EC 1.1.1.157). Catalysed by 3-hydroxybutyryl-CoA dehydrogenase: BRPE67_ACDS14950, BRPE67_ACDS17260, BRPE67_BCDS14220.
  (R)-3-Hydroxybutanoyl-CoA <=> Acetoacetyl-CoA. (R)-3-Hydroxybutanoyl-CoA + NADP+ <=> Acetoacetyl-CoA + NADPH + H+ (R01977, EC 1.1.1.36). Catalysed by acetoacetyl-CoA reductase: BRPE67_ACDS15710, BRPE67_DCDS13370.
  (R)-3-Hydroxybutanoyl-CoA <=> Poly-beta-hydroxybutyrate. n (R)-3-Hydroxybutanoyl-CoA <=> Poly-beta-hydroxybutyrate + n CoA (R04254, EC 2.3.1.304). Catalysed by poly[(R)-3-hydroxyalkanoate] polymerase subunit PhaC: BRPE67_ACDS15730, BRPE67_CCDS13280.
  Poly-beta-hydroxybutyrate <=> (R)-3-((R)-3-Hydroxybutanoyloxy)butanoate. Poly-beta-hydroxybutyrate + H2O <=> Poly[(R)-3-hydroxybutanoate]x + (R)-3-((R)-3-Hydroxybutanoyloxy)butanoate (R05118, EC 3.1.1.75). Catalysed by poly(3-hydroxybutyrate) depolymerase: BRPE67_ACDS08070.
  (R)-3-((R)-3-Hydroxybutanoyloxy)butanoate <=> (R)-3-Hydroxybutanoate. (R)-3-((R)-3-Hydroxybutanoyloxy)butanoate + H2O <=> 2 (R)-3-Hydroxybutanoate (R00048, EC 3.1.1.22). Catalysed by hydroxybutyrate-dimer hydrolase: BRPE67_ACDS21760.
  4-Hydroxybutanoic acid <=> Succinate semialdehyde. 4-Hydroxybutanoic acid + NAD+ <=> Succinate semialdehyde + NADH + H+ (R01644, EC 1.1.1.61). Catalysed by 4-hydroxybutyrate dehydrogenase: BRPE67_DCDS11290, BRPE67_CCDS13020.
  Maleic acid <=> Fumarate (R01087, EC 5.2.1.1). Catalysed by maleate isomerase: BRPE67_ACDS13960, BRPE67_DCDS06970, BRPE67_ACDS14020, BRPE67_DCDS08120, BRPE67_CCDS03910, BRPE67_DCDS13290.
  Succinyl-CoA <=> Succinate. Succinyl-CoA + Acetate <=> Acetyl-CoA + Succinate (R10343, EC 2.8.3.18). Catalysed by succinyl-CoA:acetate CoA-transferase: BRPE67_BCDS12510.
  meso-2,3-Butanediol <=> (S)-Acetoin. meso-2,3-Butanediol + NAD+ <=> (S)-Acetoin + NADH + H+ (R10504, EC 1.1.1.-). Catalysed by (R,R)-butanediol dehydrogenase / meso-butanediol dehydrogenase / diacetyl reductase: BRPE67_DCDS10580.

## Compounds on the reference map, across all species
Pyruvate; Acetyl-CoA; L-Glutamate; 2-Oxoglutarate; Succinate; Succinyl-CoA; Fumarate; Methanol; Butanoyl-CoA; Acetoacetate; Acetone; Succinate semialdehyde; Butanoic acid; Acetoacetyl-CoA; 4-Aminobutanoate; (S)-3-Hydroxy-3-methylglutaryl-CoA; (R)-Malate; Diacetyl; (R)-Acetoin; Crotonoyl-CoA; 4-Hydroxybutanoic acid; (R)-3-Hydroxybutanoate; (S)-3-Hydroxybutanoyl-CoA; Maleic acid; Butanal; (S)-Acetoin; Propan-2-ol; Vinylacetyl-CoA; Glutaconyl-1-CoA; Butanoylphosphate; 2-Hydroxyglutarate; (R,R)-Butane-2,3-diol; (S,S)-Butane-2,3-diol; 2-Hydroxyglutaryl-CoA; (R)-3-Hydroxybutanoyl-CoA; (R)-3-((R)-3-Hydroxybutanoyloxy)butanoate; (S)-2-Acetolactate; 1-Butanol; Poly-beta-hydroxybutyrate; 3-Butynoate; 3-Butyn-1-al; 3-Butyn-1-ol; 4-Hydroxybutyryl-CoA; Methyl acetate; meso-2,3-Butanediol; Propane; Butane

Name of this pathway: Butanoate metabolism - Caballeronia cordobensis
KEGG pathway bue00650
Class: Metabolism > Carbohydrate metabolism

## Modules complete in this genome
  GABA (gamma-Aminobutyrate) shunt (M00027)

## Related pathways
  Glycolysis / Gluconeogenesis; Citrate cycle (TCA cycle); Alanine, aspartate and glutamate metabolism; Arginine and proline metabolism; Pyruvate metabolism; Vitamin B6 metabolism
